Siroheme biosynthesis in Herminiimonas arsenicoxydans

Class: Porphyrin-containing compound metabolism. Proteins placed by automatic annotation (unreviewed entries).

Other members. Genes: cobA1 (HEAR0437, A4G2B7), cobA2 (HEAR2397, A4G7P1)
